4 > 2 > 2 > 6 > 1 > 2
Solanum tuberosum, MapMan bin assignment (Mercator4 v7, UniTato)

Identifier: 4.2.2.6.1.2
Parent bin: 4 > 2 > 2 > 6 > 1

Genes assigned to this bin (1):
- Soltu.DM.10G027660
